Ascorbate and aldarate metabolism - Metabacillus hrfriensis
KEGG pathway mhrf00053
Organism: Metabacillus hrfriensis (Prokaryotes > Bacteria > Bacilli > Metabacillus)
Genes are placed on KEGG's reference pathway by orthology. The organism may not use every step.
Only part of this genome's gene assignments is listed here.
Class: Metabolism > Carbohydrate metabolism

Reactions:
* D-Glucuronolactone <=> D-Glucarate. D-Glucuronolactone + NAD+ + 2 H2O <=> D-Glucarate + NADH + H+ (R02957, EC 1.2.1.3). Catalysed by aldehyde dehydrogenase (NAD+): QLQ22_01205.
* 2,5-Dioxopentanoate <=> 2-Oxoglutarate. 2,5-Dioxopentanoate + NADP+ + H2O <=> 2-Oxoglutarate + NADPH + H+ (R00264, EC 1.2.1.3). Catalysed by aldehyde dehydrogenase (NAD+): QLQ22_01205.
